One subsystem of EMBL GEMs Carboxydothermus hydrogenoformans Z 2901, a genome-scale metabolic model of Carboxydothermus hydrogenoformans Z 2901: 3 reactions and 1 gene.
The model file names no subsystems; reactions are grouped by the subsystem or pathway that their identifiers have in BiGG, VMH, KEGG or MetaCyc, so a group may be only a fragment of its pathway.

- 5-Carboxymethyl-2-hydroxymuconate -> 5-Carboxy-2-oxohept-3-enedioate in the cytosol. 5 carboxymethyl 2 hydroxymuconate delta isomerase (EC 5.3.3.10), no gene assigned.
- 2-Hydroxyhepta-2-4-dienedioate <-> 2-Oxohept-3-ene-1,7-dioate in the cytosol. 2-hydroxyhepta-2,4-diene-1,7-dioate isomerase, encoded by WP_011344706.1.
- H2O + 2-Oxohept-3-ene-1,7-dioate -> 2,4-Dihydroxyhept-2-enedioate in the cytosol. 2-oxo-hept-3-ene-1,7-dioate hydratase (EC 4.2.1.-), no gene assigned.

Subsystem: Tyrosine metabolism